Organism: Arachis duranensis

Inferred computationally, by protein orthology, from the curated rice pathway; names of forms and residue numbers follow that pathway's proteins.

Steps:

Step 1: leucodelphinidin+O2+alpha-ketoglutarate->delphinidin+H2O+CO2+succinate
Reaction: leucodelphinidin + O2 + 2OG -> delphinidin + H2O + CO2 + SUCCA
Takes place in: cytosol
Enzyme or catalyst: Aradu.68YSI, dioxygenase activity
Where:
  leucodelphinidin = flavan-3,3',4,4',5,5',7-heptol
  2OG = 2-oxoglutarate(2-)
  SUCCA = succinate(2-)

Genes (1): Aradu.68YSI

Pathway: Anthocyanin biosynthesis (delphinidin 3-O-glucoside)
Plant Reactome R-ADU-1119514; GO: anthocyanin-containing compound metabolic process (GO:0046283)

Part of: Secondary metabolism